Starch and sucrose metabolism in unclassified Desulfovibrio (metagenomic species pangenome msp_1848)
Subsystem of Gut microbiome atlas model msp_1848, a genome-scale metabolic model of unclassified Desulfovibrio (metagenomic species pangenome msp_1848). It holds 5 reactions.
The model file names no subsystems; reactions are grouped by the subsystem or pathway that their identifiers have in BiGG, VMH, KEGG or MetaCyc, so a group may be only a fragment of its pathway.

1. 1,4-alpha-D-Glucan:orthophosphate alpha-D-glucosyltransferase (rxn06096), EC 2.4.1.1
   Phosphate + H+ + Starch <=> Glucose-1-phosphate + Amylose  (cytosol)

2. 1,4-alpha-D-Glucan maltohydrolase (rxn06097), EC 3.2.1.2
   Starch => 4 D-Glucose + Maltose  (cytosol)

3. Amylomaltase (maltotriose) (rxn08126), EC 2.4.1.25
   Maltose + Amylotriose <=> D-Glucose + Maltotetraose  (cytosol)

4. Amylomaltase (maltotetraose) (rxn08127), EC 2.4.1.25
   Maltose + Maltotetraose <=> D-Glucose + Maltopentaose  (cytosol)

5. Amylomaltase (maltopentaose) (rxn08128), EC 2.4.1.25
   Maltose + Maltopentaose <=> D-Glucose + Maltohexaose  (cytosol)